Glycine cleavage in Kribbella flavida DSM 17836

Genome GCF_000024345.1 (Actinomycetota); 5 of 5 orthologous groups present.

- GcvP1, Glycine cleavage system protein P (pyridoxal-binding), N-terminal domain (COG0403; EC 1.4.4.2): KFLA_RS15745 (WP_012920797.1, 951 aa)
- GcvP2, Glycine cleavage system protein P (pyridoxal-binding), C-terminal domain (COG1003; EC 1.4.4.2): KFLA_RS15745 (WP_012920797.1, 951 aa)
- GcvT, Glycine cleavage system protein T (aminomethyltransferase) (COG0404; EC 2.1.2.10): KFLA_RS13325 (WP_012920315.1, 363 aa)
- GcvH, Glycine cleavage system protein H (lipoate-binding) (COG0509): KFLA_RS15715 (WP_012920791.1, 127 aa)
- Lpd, Dihydrolipoyl dehydrogenase (COG1249; EC 1.8.1.4): KFLA_RS05430 (WP_012918762.1, 488 aa), KFLA_RS06885 (WP_012919051.1, 459 aa), KFLA_RS13310 (WP_012920312.1, 461 aa), KFLA_RS17735 (WP_012921184.1, 465 aa), KFLA_RS29195 (WP_012923441.1, 474 aa), KFLA_RS29340 (WP_012923469.1, 466 aa)
